Pathway: Glycine, serine and threonine metabolism - Bordetella parapertussis 12822
KEGG pathway bpa00260
Organism: Bordetella parapertussis 12822 (Prokaryotes > Bacteria > Betaproteobacteria > Bordetella)
Projected from a reference pathway through KEGG orthologs, so not all of it need apply to this organism.
Class: Metabolism > Amino acid metabolism

## Threonine biosynthesis, aspartate => homoserine => threonine (module M00018, complete in this genome)
1. L-Aspartate => 4-Phospho-L-aspartate. ATP + L-Aspartate <=> ADP + 4-Phospho-L-aspartate (R00480, EC 2.7.2.4). Catalysed by aspartate kinase: ask (BPP2287).
2. 4-Phospho-L-aspartate => L-Aspartate 4-semialdehyde. L-Aspartate 4-semialdehyde + Orthophosphate + NADP+ <=> 4-Phospho-L-aspartate + NADPH + H+ (R02291, EC 1.2.1.11). Catalysed by aspartate-semialdehyde dehydrogenase: asd (BPP1945).
3. L-Aspartate 4-semialdehyde <=> L-Homoserine. L-Homoserine + NAD+ <=> L-Aspartate 4-semialdehyde + NADH + H+ (R01773, EC 1.1.1.3). Catalysed by homoserine dehydrogenase: BPP2479. Alternatively: L-Homoserine + NADP+ <=> L-Aspartate 4-semialdehyde + NADPH + H+ (R01775, EC 1.1.1.3). Catalysed by homoserine dehydrogenase: BPP2479.
4. L-Homoserine => O-Phospho-L-homoserine. ATP + L-Homoserine <=> ADP + O-Phospho-L-homoserine (R01771, EC 2.7.1.39). Catalysed by homoserine kinase type II: thrB (BPP1914).
5. O-Phospho-L-homoserine => L-Threonine. O-Phospho-L-homoserine + H2O <=> L-Threonine + Orthophosphate (R01466, EC 4.2.3.1). Catalysed by threonine synthase: thrC (BPP2480), BPP3291.

## Ectoine biosynthesis, aspartate => ectoine (module M00033, complete in this genome)
1. L-Aspartate => 4-Phospho-L-aspartate. Reaction R00480 (ask), as in step 1 of module M00018.
2. 4-Phospho-L-aspartate => L-Aspartate 4-semialdehyde. Reaction R02291 (asd), as in step 2 of module M00018.
3. L-Aspartate 4-semialdehyde => L-2,4-Diaminobutanoate. L-Glutamate + L-Aspartate 4-semialdehyde <=> 2-Oxoglutarate + L-2,4-Diaminobutanoate (R06977, EC 2.6.1.76). Catalysed by diaminobutyrate-2-oxoglutarate transaminase: ectB (BPP1889).
4. L-2,4-Diaminobutanoate => N(gamma)-Acetyldiaminobutyrate. L-2,4-Diaminobutanoate + Acetyl-CoA <=> N(gamma)-Acetyldiaminobutyrate + CoA (R06978, EC 2.3.1.178). Catalysed by L-2,4-diaminobutyric acid acetyltransferase: ectA (BPP1888).
5. N(gamma)-Acetyldiaminobutyrate => Ectoine. N(gamma)-Acetyldiaminobutyrate <=> H2O + Ectoine (R06979, EC 4.2.1.108). Catalysed by L-ectoine synthase: ectC (BPP1890).

## Serine biosynthesis, glycerate-3P => serine (module M00020, complete in this genome)
1. 3-Phospho-D-glycerate <=> 3-Phosphonooxypyruvate. 3-Phospho-D-glycerate + NAD+ <=> 3-Phosphonooxypyruvate + NADH + H+ (R01513, EC 1.1.1.95). Catalysed by D-3-phosphoglycerate dehydrogenase / 2-oxoglutarate reductase: BPP2132, serA (BPP4001).
2. 3-Phosphonooxypyruvate <=> O-Phospho-L-serine. O-Phospho-L-serine + 2-Oxoglutarate <=> 3-Phosphonooxypyruvate + L-Glutamate (R04173, EC 2.6.1.52). Catalysed by phosphoserine aminotransferase: serC (BPP3133).
3. O-Phospho-L-serine => L-Serine. O-Phospho-L-serine + H2O <=> L-Serine + Orthophosphate (R00582, EC 3.1.3.3). Catalysed by phosphoserine phosphatase: serB (BPP3368).

## Glycine cleavage system (module M00621, complete in this genome)
1. Glycine + Lipoylprotein <=> [Protein]-S8-aminomethyldihydrolipoyllysine + CO2 (R03425, EC 1.4.4.2). Catalysed by glycine cleavage system P protein (glycine dehydrogenase): gcvP (BPP0771).
2. [Protein]-S8-aminomethyldihydrolipoyllysine + Tetrahydrofolate <=> Dihydrolipoylprotein + 5,10-Methylenetetrahydrofolate + Ammonia (R04125, EC 2.1.2.10). Catalysed by glycine cleavage system T protein (aminomethyltransferase): gcvT (BPP0769).
3. Dihydrolipoylprotein => Lipoylprotein. Dihydrolipoylprotein + NAD+ <=> Lipoylprotein + NADH + H+ (R03815, EC 1.8.1.4). Catalysed by dihydrolipoyl dehydrogenase: lpdA (BPP1464), BPP3047, odhL (BPP3215).
4. From the substrate of step 2: Glycine + Tetrahydrofolate => Ammonia + 5,10-Methylenetetrahydrofolate. Glycine + Tetrahydrofolate + NAD+ <=> 5,10-Methylenetetrahydrofolate + Ammonia + CO2 + NADH + H+ (R01221, EC 1.4.1.27). Catalysed by glycine cleavage system P protein (glycine dehydrogenase): gcvP; dihydrolipoyl dehydrogenase: lpdA, BPP3047, odhL; glycine cleavage system T protein (aminomethyltransferase): gcvT; glycine cleavage system H protein: gcvH (BPP0770).

## Further reactions
- Glycine <=> L-Serine. 5,10-Methylenetetrahydrofolate + Glycine + H2O <=> Tetrahydrofolate + L-Serine (R00945, EC 2.1.2.1). Catalysed by glycine hydroxymethyltransferase: glyA (BPP0701), glyA (BPP3875).
- L-Serine => Pyruvate. L-Serine <=> Pyruvate + Ammonia (R00220, EC 4.3.1.17, 4.3.1.19). Catalysed by L-serine dehydratase: sdaA (BPP1873); threonine dehydratase: ilvA (BPP1052), BPP1097, tdcB (BPP3429), ilvA (BPP4016).
- Ectoine => 5-Hydroxyectoine. Ectoine + 2-Oxoglutarate + Oxygen <=> 5-Hydroxyectoine + Succinate + CO2 (R08050, EC 1.14.11.55). Catalysed by ectoine hydroxylase: BPP1891.
- L-Threonine <=> Glycine. L-Threonine <=> Glycine + Acetaldehyde (R00751, EC 4.1.2.48). Catalysed by threonine aldolase: ltaE (BPP3272).
- Glycine <=> Glyoxylate. Glycine + 2-Oxoglutarate <=> Glyoxylate + L-Glutamate (R00372, EC 2.6.1.44). Catalysed by alanine-glyoxylate transaminase / serine-glyoxylate transaminase / serine-pyruvate transaminase: BPP4201.
- Glycine <=> L-Allothreonine. L-Allothreonine <=> Glycine + Acetaldehyde (R06171, EC 4.1.2.48). Catalysed by threonine aldolase: ltaE.
- L-Threonine => 2-Oxobutanoate. L-Threonine <=> 2-Oxobutanoate + Ammonia (R00996, EC 4.3.1.19). Catalysed by threonine dehydratase: ilvA, BPP1097, tdcB.
- L-Serine <=> Hydroxypyruvate. L-Serine + Pyruvate <=> Hydroxypyruvate + L-Alanine (R00585, EC 2.6.1.51). Catalysed by alanine-glyoxylate transaminase / serine-glyoxylate transaminase / serine-pyruvate transaminase: BPP4201.
- L-Serine <=> Glycine. L-Serine + Glyoxylate <=> Hydroxypyruvate + Glycine (R00588, EC 2.6.1.45). Catalysed by alanine-glyoxylate transaminase / serine-glyoxylate transaminase / serine-pyruvate transaminase: BPP4201.
- L-Serine => Phosphatidylserine. CDP-diacylglycerol + L-Serine <=> CMP + Phosphatidylserine (R01800, EC 2.7.8.8). Catalysed by CDP-diacylglycerol---serine O-phosphatidyltransferase: pssA (BPP3434).
- L-Serine => L-Tryptophan. L-Serine + Indoleglycerol phosphate <=> L-Tryptophan + D-Glyceraldehyde 3-phosphate + H2O (R02722, EC 4.2.1.20). Catalysed by tryptophan synthase alpha chain: trpA (BPP3322); tryptophan synthase beta chain: trpB (BPP3323).
- D-Glycerate <=> Hydroxypyruvate. D-Glycerate + NAD+ <=> Hydroxypyruvate + NADH + H+ (R01388, EC 1.1.1.81). Catalysed by glyoxylate/hydroxypyruvate reductase: BPP2425.
- D-Glycerate <=> Hydroxypyruvate. D-Glycerate + NADP+ <=> Hydroxypyruvate + NADPH + H+ (R01392, EC 1.1.1.79, 1.1.1.81). Catalysed by glyoxylate/hydroxypyruvate reductase: BPP2425.
- 2-Phospho-D-glycerate <=> 3-Phospho-D-glycerate (R01518, EC 5.4.2.11). Catalysed by 2,3-bisphosphoglycerate-dependent phosphoglycerate mutase: gpmA (BPP0295); 2,3-bisphosphoglycerate-dependent phosphoglycerate mutase: gpmB (BPP2056).

## Modules complete in this genome
- Serine biosynthesis, glycerate-3P => serine (M00020)
- Ectoine biosynthesis, aspartate => ectoine (M00033)
- Threonine biosynthesis, aspartate => homoserine => threonine (M00018)
- Glycine cleavage system (M00621)
